# Carbohydrate digestion and absorption - Panthera tigris altaica (Amur tiger)
KEGG pathway ptg04973
Organism: Panthera tigris altaica (Amur tiger) (Eukaryotes > Animals > Mammals > Carnivora)
Genes are placed on KEGG's reference pathway by orthology. The organism may not use every step.
Class: Organismal Systems > Digestive system

Dietary carbohydrate in humans and omnivorous animals is a major nutrient. The carbohydrates that we ingest vary from the lactose in milk to complex carbohydrates. These carbohydrates are digested to monosaccharides, mostly glucose, galactose and fructose, prior to absorption in the small intestine. Glucose and galactose are initially transported into the enterocyte by SGLT1 located in the apical brush border membrane and then exit through the basolateral membrane by either GLUT2 or exocytosis. In a new model of intestinal glucose absorption, transport by SGLT1 induces rapid insertion and activation of GLUT2 in the brush border membrane by a PKC betaII-dependent mechanism. Moreover, trafficking of apical GLUT2 is rapidly up-regulated by glucose and artificial sweeteners, which act through T1R2 + T1R3/alpha-gustducin to activate PLC-beta2 and PKC-beta II. Fructose is transported separately by the brush border GLUT5 and then released out of the enterocyte into the blood by GLUT2.

Interactions and regulation (reference wiring, genes placed by orthology):
* D-Fructose activates PIK3R3 group (PIK3R3, PIK3R1, PIK3R2, PIK3CD, PIK3CA, PIK3CB).
* PIK3R3 group activates Phosphatidylinositol-3,4,5-trisphosphate.
* Phosphatidylinositol-3,4,5-trisphosphate activates AKT3/AKT2.
* AKT3/AKT2 indirectly activates SLC2A5.
* The complex of TAS1R2 + TAS1R3 activates GNAT3.
* GNAT3 activates PLCB2 group (PLCB2, PLCB4, PLCB1, PLCB3).
* PLCB2 group activates Diacylglycerol.
* Diacylglycerol activates PRKCB.
* PRKCB indirectly activates SLC2A2.

Genes:
* HK3 (102952730): hexokinase 3 [K00844; EC 2.7.1.1]
* HK1 (102955671): hexokinase 1 [K00844; EC 2.7.1.1]
* HKDC1 (102956632): hexokinase domain containing 1 [K00844; EC 2.7.1.1]
* HK2 (102962533): hexokinase 2 [K00844; EC 2.7.1.1]
* PIK3CD (102953082): phosphatidylinositol-4,5-bisphosphate 3-kinase catalytic subunit delta [K00922; EC 2.7.1.153]
* PIK3CA (102965070): phosphatidylinositol-4,5-bisphosphate 3-kinase catalytic subunit alpha [K00922; EC 2.7.1.153]
* PIK3CB (102972487): phosphatidylinositol-4,5-bisphosphate 3-kinase catalytic subunit beta [K00922; EC 2.7.1.153]
* G6PC (102963963): glucose-6-phosphatase catalytic subunit [K01084; EC 3.1.3.9]
* G6PC2 (102971546): glucose-6-phosphatase catalytic subunit 2 [K01084; EC 3.1.3.9]
* G6PC3 (102972701): glucose-6-phosphatase catalytic subunit 3 [K01084; EC 3.1.3.9]
* AMY2B (102953163): alpha-amylase 2B [K01176; EC 3.2.1.1]
* SI (102964729): sucrase-isomaltase [K01203; EC 3.2.1.48, 3.2.1.10]
* LCT (102949288): lactase [K01229; EC 3.2.1.108, 3.2.1.62]
* FXYD2 (102948994): FXYD domain containing ion transport regulator 2 [K01538]
* 102954810: sodium/potassium-transporting ATPase subunit alpha-2-like [K01539; EC 7.2.2.13]
* ATP1A3 (102955336): ATPase Na+/K+ transporting subunit alpha 3 [K01539; EC 7.2.2.13]
* 102955398: sodium/potassium-transporting ATPase subunit alpha-4-like [K01539; EC 7.2.2.13]
* ATP1A1 (102971148): ATPase Na+/K+ transporting subunit alpha 1 [K01539; EC 7.2.2.13]
* ATP1B1 (102950345): ATPase Na+/K+ transporting subunit beta 1 [K01540]
* ATP1B3 (102951098): ATPase Na+/K+ transporting subunit beta 3 [K01540]
* ATP1B4 (102966509): ATPase Na+/K+ transporting family member beta 4 [K01540]
* ATP1B2 (102972397): ATPase Na+/K+ transporting subunit beta 2 [K01540]
* PIK3R3 (102949853): phosphoinositide-3-kinase regulatory subunit 3 [K02649]
* PIK3R1 (102952993): phosphoinositide-3-kinase regulatory subunit 1 [K02649]
* PIK3R2 (102967709): phosphoinositide-3-kinase regulatory subunit 2 [K02649]
* AKT3 (102952603): AKT serine/threonine kinase 3 [K04456; EC 2.7.11.1]
* AKT2 (102954757): AKT serine/threonine kinase 2 [K04456; EC 2.7.11.1]
* TAS1R2 (102958541): taste 1 receptor member 2 [K04625]
* TAS1R3 (102972417): taste 1 receptor member 3 [K04626]
* CACNA1D (102958456): calcium voltage-gated channel subunit alpha1 D [K04851]
* PLCB2 (102959485): phospholipase C beta 2 [K05858; EC 3.1.4.11]
* PLCB4 (102960646): phospholipase C beta 4 [K05858; EC 3.1.4.11]
* PLCB1 (102961121): phospholipase C beta 1 [K05858; EC 3.1.4.11]
* PLCB3 (102961437): phospholipase C beta 3 [K05858; EC 3.1.4.11]
* SLC2A2 (102961271): MFS transporter, SP family, solute carrier family 2 (facilitated glucose transporter), member 2 [K07593]
* SLC2A5 (102951930): MFS transporter, SP family, solute carrier family 2 (facilitated glucose/fructose transporter), member 5 [K08143]
* SLC37A4 (102958113): MFS transporter, OPA family, solute carrier family 37 (glycerol-6-phosphate transporter), member 4 [K08171]
* MGAM (102963503): maltase-glucoamylase [K12047; EC 3.2.1.20, 3.2.1.3]
* MGAM2 (102963785): maltase-glucoamylase 2 (putative) [K12047; EC 3.2.1.20, 3.2.1.3]
* SLC5A1 (102955898): solute carrier family 5 member 1 [K14158]
* 102956227: sodium/glucose cotransporter 1-like [K14158]
* PRKCB (102952814): protein kinase C beta [K19662; EC 2.7.11.13]
* GNAT3 (102953358): guanine nucleotide-binding protein G(t) subunit alpha 3 [K19729]
